1499973.35 (emmamglass/ProbioticsAndWomensHealth): Arginine and proline metabolism
Organism: Escherichia marmotae
34 reactions and 42 genes.
The model file names no subsystems; reactions are grouped by the subsystem or pathway that their identifiers have in BiGG, VMH, KEGG or MetaCyc, so a group may be only a fragment of its pathway.
Gene identifiers with a prefix, such as rle:pRL100433, appear to be sequence matches in KEGG and can belong to other species.

1. Urea-1-carboxylate amidohydrolase (rxn00002_c), EC 3.5.1.54
   Allophanate + H2O + 3 H+ → 2 CO2 + 2 NH3  (cytosol)
   Genes: rle:pRL100433 or acb:A1S_1269 or ndp:E2C04_14660 or pjd:Pjdr2_2806

2. 2-N-acetyl-L-ornithine:2-oxoglutarate 5-aminotransferase (rxn30089_c), EC 2.6.1.11
   N-Acetylornithine + 2-Oxoglutarate ⇌ L-Glutamate + 2-Acetamido-5-oxopentanoate  (cytosol)
   Genes: ema:C1192_14655

3. Amino-Acid N-Acetyltransferase (rxn33610_c), EC 2.3.1.1
   Acetyl-CoA + L-Glutamate → CoA + H+ + N-Acetyl-L-glutamate  (cytosol)
   Genes: dsy:DSY1415 or spri:SPRI_3396 or nth:Nther_2394 or ema:C1192_21485

4. ACETYLGLUTKIN-RXN (rxn30332_c), EC 2.7.2.8
   N-Acetyl-L-glutamate + ATP ⇌ ADP + n-acetylglutamyl-phosphate  (cytosol)
   Genes: eum:ECUMN_4490

5. N-Acetyl-G-Glutamyl-Phosphate Reductase, Irreversible, Mitochondrial (rxn30339_c), EC 1.2.1.38
   n-acetylglutamyl-phosphate + NADPH + H+ ⇌ 2-Acetamido-5-oxopentanoate + NADP + Phosphate  (cytosol)
   Genes: ema:C1192_18030

6. putrescine:2-oxoglutarate aminotransferase (rxn00856_c), EC 2.6.1.29, 2.6.1.82
   Putrescine + 2-Oxoglutarate ⇌ 4-Aminobutanal + L-Glutamate  (cytosol)
   Genes: esz:FEM44_06420

7. L-erythro-4-Hydroxyglutamate:2-oxoglutarate aminotransferase (rxn32253_c), EC 2.6.1.1, 2.6.1.23
   (2S,4R)-2-amino-4-hydroxypentanedioate + 2-Oxoglutarate ⇌ (2R)-2-hydroxy-4-oxopentanedioate + L-Glutamate  (cytosol)
   Genes: ema:C1192_07570

8. N-Succinyl-L-Glutamate Amidohydrolase (rxn32708_c), EC 3.5.1.96
   N-Succinyl-L-glutamate + H2O ⇌ L-Glutamate + Succinate  (cytosol)
   Genes: ema:C1192_03580

9. L-Glutamate 5-semialdehyde:NAD+ oxidoreductase (rxn33820_c), EC 1.2.1.88, 1.5.1.12
   H2O + NAD + L-Glutamate5-semialdehyde ⇌ NADH + L-Glutamate + 2 H+  (cytosol)
   Genes: ema:C1192_07170

10. ATP-L-glutamate 5-phosphotransferase (rxn38123_c), EC 2.7.2.11
   ATP + L-Glutamate ⇌ ADP + L-Glutamyl 5-phosphate  (cytosol)
   Genes: ema:C1192_11300

11. Glutamate-5-Semialdehyde Dehydrogenase, Glyoxysome (rxn34567_c), EC 1.2.1.41
   L-Glutamyl 5-phosphate + NADPH + H+ → L-Glutamate5-semialdehyde + NADP + Phosphate  (cytosol)
   Genes: ema:C1192_11295

12. N2-Succinyl-L-Ornithine:2-Oxoglutarate 5-Aminotransferase (rxn33174_c), EC 2.6.1.13, 2.6.1.81
   2-Oxoglutarate + N2-Succinyl-L-ornithine ⇌ L-Glutamate + N-Succinyl-L-glutamate 5-semialdehyde  (cytosol)
   Genes: ema:C1192_03560

13. N-Succinyl-L-Glutamate 5-Semialdehyde:Nad+ Oxidoreductase (rxn32844_c), EC 1.2.1.-, 1.2.1.71
   N-Succinyl-L-glutamate 5-semialdehyde + H2O + NAD ⇌ NADH + 2 H+ + N-Succinyl-L-glutamate  (cytosol)
   Genes: ema:C1192_03570

14. 1-pyrroline dehydrogenase (rxn30209_c), EC 1.2.1.-, 1.2.1.19, 1.2.1.3
   H2O + NAD + 4-Aminobutanal ⇌ NADH + 2 H+ + GABA  (cytosol)
   Genes: ema:C1192_05170

15. Succinyl-Coa:L-Arginine N2-Succinyltransferase (rxn33032_c), EC 2.3.1.109
   L-Arginine + Succinyl-CoA → N2-Succinyl-L-arginine + CoA + H+  (cytosol)
   Genes: ema:C1192_03565

16. N2-Succinyl-L-Arginine Iminohydrolase (Decarboxylating) (rxn33730_c), EC 2.6.1.69, 3.5.3.23
   2 H2O + 2 H+ + N2-Succinyl-L-arginine → N2-Succinyl-L-ornithine + CO2 + 2 NH3  (cytosol)
   Genes: ema:C1192_03575

17. 2-N-acetyl-L-ornithine amidohydrolase (rxn30596_c), EC 3.5.1.14, 3.5.1.16
   H2O + N-Acetylornithine ⇌ Acetate + Ornithine  (cytosol)
   Genes: ema:C1192_18025

18. N-acetyl-L-citrulline amidohydrolase (rxn28377_c), EC 3.5.1.16
   N-Acetyl-L-citrulline + H2O ⇌ Citrulline + Acetate  (cytosol)
   Genes: ema:C1192_18025

19. Ornithine Decarboxylase (rxn31977_c), EC 4.1.1.17
   Ornithine + H+ → CO2 + Putrescine  (cytosol)
   Genes: ema:C1192_20730

20. Acetyl-Coa:Putrescine N-Acetyltransferase (rxn00855_c), EC 2.3.1.57
   Acetyl-CoA + Putrescine → N-Acetylputrescine + CoA + H+  (cytosol)
   Genes: ema:C1192_04350 or nac:AQV86_03820 or sje:AAV35_000985

21. L-Ornithine Ammonia-Lyase (Cyclizing; L-Proline-Forming) (rxn00471_c), EC 4.3.1.12
   Ornithine → L-Proline + NH3  (cytosol)
   Genes: car:cauri_1343

22. 1-pyrroline-5-carboxylate reductase (rxn38909_c), EC 1.5.1.2
   L-Proline + NADP ⇌ 1-Pyrroline-5-carboxylate + NADPH + 2 H+  (cytosol)
   Genes: ema:C1192_10730 or aka:TKWG_11425 or fpla:A4U99_07255

23. 1-pyrroline-5-carboxylate reductase (rxn38910_c), EC 1.5.1.2
   NAD + L-Proline ⇌ NADH + 2 H+ + 1-Pyrroline-5-carboxylate  (cytosol)
   Genes: ema:C1192_10730 or aka:TKWG_11425 or fpla:A4U99_07255

24. Proline Racemase (rxn00933_c), EC 5.1.1.4
   L-Proline → D-Proline  (cytosol)
   Genes: apra:G3A50_21160

25. Carbamoyl-phosphate:L-ornithine carbamoyltransferase (rxn28051_c), EC 2.1.3.3
   Ornithine + Carbamoylphosphate → Phosphate + H+ + Citrulline  (cytosol)
   Genes: ema:C1192_19560

26. Creatinine iminohydrolase (rxn02090_c), EC 3.5.4.1, 3.5.4.21
   Creatinine + H2O + H+ ⇌ N-Methylhydantoin + NH3  (cytosol)
   Genes: ema:C1192_10965 or hadh:FRZ61_25300

27. 4-Guanidinobutanamide amidohydrolase (rxn38142_c), EC 3.5.1.4
   4-Guanidinobutanamide + H2O → 4-Guanidinobutanoate + NH3  (cytosol)
   Genes: lagg:B0E33_10030 or vei:Veis_0353

28. HPROa (rxn30397_c), EC 1.5.1.2
   trans-4-Hydroxy-L-proline + NAD ⇌ 3-Hydroxy-L-1-pyrroline-5-carboxylate + NADH + 2 H+  (cytosol)
   Genes: ema:C1192_10730 or aka:TKWG_11425 or fpla:A4U99_07255

29. L-hydroxyproline dehydrogenase (NADP) (rxn30398_c), EC 1.5.1.2
   NADP + trans-4-Hydroxy-L-proline ⇌ NADPH + 2 H+ + 3-Hydroxy-L-1-pyrroline-5-carboxylate  (cytosol)
   Genes: ema:C1192_10730 or aka:TKWG_11425 or fpla:A4U99_07255

30. L-erythro-4-Hydroxyglutamate:NAD+ oxidoreductase (rxn03424_c), EC 1.5.1.12, 1.5.99.8
   4-Hydroxy-L-glutamate + NADH + 2 H+ ⇌ L-4-Hydroxyglutamatesemialdehyde + H2O + NAD  (cytosol)
   Genes: ema:C1192_07170

31. carbamoyl-phosphate:N2-acetyl-L-ornithine carbamoyltransferase (rxn05012_c), EC 2.1.3.9
   Carbamoylphosphate + N-Acetylornithine → N-Acetyl-L-citrulline + Phosphate + H+  (cytosol)
   Genes: bpj:B2904_orf2101

32. rxn05124 (rxn05124_c), EC 1.4.3.-, 1.4.3.M3
   gamma-L-Glutamylputrescine + H2O + O2 → gamma-glutamyl-gamma-butyraldehyde + NH3 + H2O2  (cytosol)
   Genes: bac:BamMC406_5161

33. ARGDC (rxn35371_c), EC 4.1.1.19
   L-Arginine + H+ ⇌ CO2 + Agmatine  (cytosol)
   Genes: esz:FEM44_04600 or ema:C1192_19430

34. Agmatinase (rxn33452_c), EC 3.5.3.11
   Agmatine + H2O → Urea + Putrescine  (cytosol)
   Genes: eco:b2937

Genes: ema:C1192_18030, eum:ECUMN_4490, dsy:DSY1415, spri:SPRI_3396, nth:Nther_2394, ema:C1192_21485, rle:pRL100433, acb:A1S_1269, ndp:E2C04_14660, pjd:Pjdr2_2806, ema:C1192_14655, ema:C1192_11295, esz:FEM44_06420, ema:C1192_03565, ema:C1192_18025, ema:C1192_07570, eco:b2937, ema:C1192_10965, hadh:FRZ61_25300, ema:C1192_20730, ema:C1192_04350, nac:AQV86_03820, sje:AAV35_000985, ema:C1192_03580, ema:C1192_05170, lagg:B0E33_10030, vei:Veis_0353, ema:C1192_10730, aka:TKWG_11425, fpla:A4U99_07255, car:cauri_1343, ema:C1192_03570, ema:C1192_07170, ema:C1192_19560, ema:C1192_11300, apra:G3A50_21160, bpj:B2904_orf2101, bac:BamMC406_5161, esz:FEM44_04600, ema:C1192_19430, ema:C1192_03575, ema:C1192_03560